Glycosylphosphatidylinositol-anchor biosynthesis in Erysiphe neolycopersici

Class: Glycolipid biosynthesis. Proteins placed by automatic annotation (unreviewed entries).

Other members. Genes: OnM2_106018 (A0A420H788), OnM2_106017 (A0A420H793), OnM2_096003 (A0A420HAQ3), OnM2_085008 (A0A420HEU3), OnM2_080043 (A0A420HGG8), OnM2_072003 (A0A420HJQ8), OnM2_063059 (A0A420HNS2), OnM2_055050 (A0A420HRC9), OnM2_036016 (A0A420HXC8), OnM2_035060 (A0A420HXK9), OnM2_032038 (A0A420HYV2), OnM2_028064 (A0A420I028), OnM2_028032 (A0A420I068), OnM2_025083 (A0A420I122), OnM2_025081 (A0A420I136), OnM2_021107 (A0A420I2Y4), OnM2_021065 (A0A420I327), OnM2_016013 (A0A420I501)
